FMN biosynthesis in Salipiger abyssi

Class: Cofactor biosynthesis. Proteins placed by automatic annotation (unreviewed entries).

Sub-pathway: FMN from riboflavin (ATP route)
Step 1 of 1: riboflavin kinase (EC 2.7.1.26); FAD synthase (EC 2.7.7.2). Genes: Ga0080574_TMP1717 (A0A1P8URN6)
  riboflavin + ATP = FMN + ADP + H(+) [RHEA:14357]
  FMN + ATP + H(+) = FAD + diphosphate [RHEA:17237]
